One subsystem of Path2Models BMID000000141272, a genome-scale metabolic model of Nitrosopumilus maritimus (strain SCM1): 4 reactions and 11 genes.
The model assigns no subsystems; reactions are grouped by the KEGG pathway of their KEGG reaction, so a group may be only a fragment of its pathway. Arrows are two-way because the pipeline did not curate directions.

1. L-Glutamine amidohydrolase, EC 1.4.1.13, 1.4.7.1, 3.5.1.2, 3.5.1.38, 4.3.3.6, 6.3.5.4, 6.3.5.5
   H2O + L-glutamine zwitterion <-> NH4(+) + L-glutamate  (intracellular)
   Genes: glnA or glnA or MetaCyc_GI3J_283_MONOMER or MetaCyc_GI3J_963_MONOMER or MetaCyc_GI3J_1116_MONOMER or MetaCyc_GI3J_1117_MONOMER or MetaCyc_GI3J_1503_MONOMER or MetaCyc_GI3J_1516_MONOMER

2. glutamate racemase, EC 5.1.1.3
   L-glutamate <-> D-glutamate  (intracellular)
   Genes: NMAR_RS00310 or MetaCyc_GI3J_60_MONOMER

3. L-glutamate:NAD+ oxidoreductase (deaminating), EC 1.4.1.2, 1.4.1.3, 1.4.1.4
   H2O + NAD(+) + L-glutamate <-> H(+) + NADH(2-) + NH4(+) + 2-oxoglutarate  (intracellular)
   Genes: NMAR_RS02925 or NMAR_RS04620

4. L-Glutamate:NADP+ oxidoreductase (deaminating), EC 1.4.1.13, 1.4.1.2, 1.4.1.3, 1.4.1.4
   H2O + NADP(+) + L-glutamate <-> H(+) + NH4(+) + 2-oxoglutarate + NADPH  (intracellular)
   Genes: NMAR_RS02925 or NMAR_RS04620

Genes: glnA, MetaCyc_GI3J_283_MONOMER, MetaCyc_GI3J_963_MONOMER, MetaCyc_GI3J_1116_MONOMER, MetaCyc_GI3J_1117_MONOMER, MetaCyc_GI3J_1503_MONOMER, MetaCyc_GI3J_1516_MONOMER, NMAR_RS00310, MetaCyc_GI3J_60_MONOMER, NMAR_RS02925, NMAR_RS04620

Subsystem: D-Glutamine and D-glutamate metabolism